Pathway: Longevity regulating pathway - multiple species - Sorex araneus (European shrew)
KEGG pathway sara04213
Organism: Sorex araneus (European shrew) (Eukaryotes > Animals > Mammals > Eulipotyphla)
Projected from a reference pathway through KEGG orthologs, so not all of it need apply to this organism.
Class: Organismal Systems > Aging

Interactions and regulation (reference wiring, genes placed by orthology)
Key: -> activation, -| inhibition, => induced expression, =| repressed expression, --- binding, -+- dissociation, ..> indirect effect, -/- lost interaction, ... state change.
INS/101551461 [INS] -> INSR
INSR -> IRS1 group (IRS1, IRS2, IRS4, 101548071 [IRS3])
IRS1 group -> PIK3CB group (PIK3CB, PIK3CD, PIK3CA, PIK3R2, PIK3R1, PIK3R3)
PIK3CB group -> Phosphatidylinositol-3,4,5-trisphosphate
Phosphatidylinositol-3,4,5-trisphosphate -> AKT1/AKT3/AKT2
AKT1/AKT3/AKT2 -> ADCY1 group (ADCY1, ADCY2, ADCY3, ADCY4, ADCY5, ADCY6, ADCY7, ADCY8, ADCY9)
AKT1/AKT3/AKT2 -| FOXO1/FOXO3 (phosphorylation)
AKT1/AKT3/AKT2 -> MTOR/RPTOR/AKT1S1 (phosphorylation)
AKT1/AKT3/AKT2 -> PRKAA1 group (PRKAA1, PRKAA2, PRKAB1, PRKAB2, PRKAG2, PRKAG3, PRKAG1) (indirect effect)
ADCY1 group -> 3',5'-Cyclic AMP
3',5'-Cyclic AMP -> PRKACB group (PRKACB, PRKACA, 101546696 [PKA], 101554719 [PKA])
PRKACB group -| FOXO1/FOXO3 (phosphorylation)
FOXO1/FOXO3 => SOD2; CAT; ATG5
PRKAA1 group -| MTOR/RPTOR/AKT1S1
MTOR/RPTOR/AKT1S1 -> RPS6KB2/RPS6KB1 (phosphorylation)
IGF1 -> IGF1R
IGF1R -> HRAS/KRAS/NRAS
HRAS/KRAS/NRAS -> PIK3CB group
INS/IGF1/101551461 [INS] -> IGF1R
IGF1R -> IRS1; PIK3CB group
IRS1 -> PIK3CB group
AKT1/AKT3/AKT2 -| FOXO3 (phosphorylation)
AKT1/AKT3/AKT2 -> MTOR/RPTOR (phosphorylation)
FOXO3 => SOD2/SOD1; HSPA8 group (HSPA8, CRYAB, 101540963 [HSPA1_6_8], 101549601 [HSPA1_6_8], 101543196 [CRYAB])
MTOR/RPTOR -> RPS6KB2/RPS6KB1 (phosphorylation)
MTOR/RPTOR -| EIF4EBP2
EIF4EBP2 => SOD2/SOD1; HSPA8 group
SIRT1 -> FOXO1/FOXO3
PRKAA1 group -| MTOR/RPTOR
HDAC2/HDAC1/101538240 [HDAC1_2] -| SIRT1 (indirect effect)
INSR -> IRS1; PIK3CB/PIK3CD/PIK3CA
IRS1 -> PIK3CB/PIK3CD/PIK3CA
PIK3CB/PIK3CD/PIK3CA -> Phosphatidylinositol-3,4,5-trisphosphate
RPS6KB2/RPS6KB1 -| FOXA2
FOXA2 => SOD2; CAT
FOXO3 => SOD2; CAT
SIRT1 -> FOXO3

Genes
PIK3CB (101542917): phosphatidylinositol 4,5-bisphosphate 3-kinase catalytic subunit beta isoform isoform X1 [K00922; EC 2.7.1.153]
PIK3CD (101548304): phosphatidylinositol 4,5-bisphosphate 3-kinase catalytic subunit delta isoform [K00922; EC 2.7.1.153]
PIK3CA (101556597): phosphatidylinositol 4,5-bisphosphate 3-kinase catalytic subunit alpha isoform [K00922; EC 2.7.1.153]
PIK3R2 (101540938): phosphatidylinositol 3-kinase regulatory subunit beta [K02649]
PIK3R1 (101541868): phosphatidylinositol 3-kinase regulatory subunit alpha isoform X1 [K02649]
PIK3R3 (101547106): phosphatidylinositol 3-kinase regulatory subunit gamma isoform X1 [K02649]
HRAS (101546777): GTPase HRas [K02833]
101540963: heat shock 70 kDa protein 1-like [K03283]
101549601: heat shock 70 kDa protein 1 [K03283]
HSPA8 (101555362): heat shock cognate 71 kDa protein isoform X1 [K03283]
CLPB (101546585): ATP-dependent Clp protease ATP-binding subunit ClpB [K03695]
CAT (101538893): catalase [K03781; EC 1.11.1.6]
PRKACB (101539926): cAMP-dependent protein kinase catalytic subunit beta isoform X1 [K04345; EC 2.7.11.11]
101546696: protein kinase A [K04345; EC 2.7.11.11]
101554719: protein kinase A [K04345; EC 2.7.11.11]
PRKACA (101555578): cAMP-dependent protein kinase catalytic subunit alpha isoform X1 [K04345; EC 2.7.11.11]
AKT1 (101543096): RAC-alpha serine/threonine-protein kinase isoform X1 [K04456; EC 2.7.11.1]
AKT3 (101543371): RAC-gamma serine/threonine-protein kinase isoform X1 [K04456; EC 2.7.11.1]
AKT2 (101559009): RAC-beta serine/threonine-protein kinase isoform X2 [K04456; EC 2.7.11.1]
INS (101545195): insulin [K04526]
101551461: insulin [K04526]
INSR (101540495): insulin receptor [K04527; EC 2.7.10.1]
SOD2 (101537605): superoxide dismutase [Mn], mitochondrial [K04564; EC 1.15.1.1]
SOD1 (101540260): superoxide dismutase [Cu-Zn] [K04565; EC 1.15.1.1]
RPS6KB2 (101550456): ribosomal protein S6 kinase beta-2 [K04688; EC 2.7.11.1]
RPS6KB1 (101553684): ribosomal protein S6 kinase beta-1 isoform X1 [K04688; EC 2.7.11.1]
IGF1R (101549049): insulin-like growth factor 1 receptor [K05087; EC 2.7.10.1]
IGF1 (101554190): insulin-like growth factor I isoform X4 [K05459]
101538240: histone deacetylase 1/2 [K06067; EC 3.5.1.98]
HDAC2 (101538340): histone deacetylase 2 [K06067; EC 3.5.1.98]
HDAC1 (101555781): histone deacetylase 1 [K06067; EC 3.5.1.98]
IRS2 (101552515): insulin receptor substrate 2 [K07187]
PRKAA1 (101542481): 5'-AMP-activated protein kinase catalytic subunit alpha-1 [K07198; EC 2.7.11.31]
PRKAA2 (101550327): 5'-AMP-activated protein kinase catalytic subunit alpha-2 [K07198; EC 2.7.11.31]
PRKAB1 (101541971): 5'-AMP-activated protein kinase subunit beta-1 [K07199]
PRKAB2 (101551786): 5'-AMP-activated protein kinase subunit beta-2 [K07199]
PRKAG2 (101537509): 5'-AMP-activated protein kinase subunit gamma-2 [K07200]
PRKAG3 (101541203): 5'-AMP-activated protein kinase subunit gamma-3 [K07200]
PRKAG1 (101556652): 5'-AMP-activated protein kinase subunit gamma-1 isoform X1 [K07200]
FOXO1 (101557018): forkhead box protein O1 [K07201]
MTOR (101554656): LOW QUALITY PROTEIN: serine/threonine-protein kinase mTOR [K07203; EC 2.7.11.1]
RPTOR (101546856): regulatory-associated protein of mTOR [K07204]
KRAS (101557531): GTPase KRas isoform X1 [K07827]
NRAS (101559343): GTPase NRas [K07828]
FOXA2 (101537226): hepatocyte nuclear factor 3-beta [K08035]
ADCY1 (101557843): adenylate cyclase type 1 [K08041; EC 4.6.1.1]
ADCY2 (101539413): LOW QUALITY PROTEIN: adenylate cyclase type 2 [K08042; EC 4.6.1.1]
ADCY3 (101547055): adenylate cyclase type 3 [K08043; EC 4.6.1.1]
ADCY4 (101539776): adenylate cyclase type 4 [K08044; EC 4.6.1.1]
ADCY5 (101551819): adenylate cyclase type 5 [K08045; EC 4.6.1.1]
ADCY6 (101549131): adenylate cyclase type 6 [K08046; EC 4.6.1.1]
ADCY7 (101543858): adenylate cyclase type 7 [K08047; EC 4.6.1.1]
ADCY8 (101550559): adenylate cyclase type 8 isoform X1 [K08048; EC 4.6.1.1]
ADCY9 (101551730): adenylate cyclase type 9 [K08049; EC 4.6.1.1]
ATG5 (101553146): autophagy protein 5 isoform X1 [K08339]
FOXO3 (101556693): forkhead box protein O3 isoform X1 [K09408]
101543196: alpha-crystallin B chain-like [K09542]
CRYAB (101559299): alpha-crystallin B chain [K09542]
SIRT1 (101541735): NAD-dependent protein deacetylase sirtuin-1 isoform X1 [K11411; EC 2.3.1.286]
IRS1 (101542323): insulin receptor substrate 1 [K16172]
AKT1S1 (101549680): proline-rich AKT1 substrate 1 [K16184]
101548071: insulin receptor substrate 1-like [K17445]
IRS4 (101540547): insulin receptor substrate 4 isoform X1 [K17446]
EIF4EBP2 (101541633): eukaryotic translation initiation factor 4E binding protein 2 [K18644]
